Lig3
Organism: Rattus norvegicus (translated from human by orthology)
Identifier: Q5U2M4

Regulation collected from pathway and interaction resources:
1. Phosphorylation at Ser211 by Cdk2 [HPRD, PhosphoSite, SIGNOR, phosphoELM; PMID 17040896]; Cdk1 [HPRD, PhosphoSite, phosphoELM]